Pathway: mRNA surveillance pathway - Thermococcus barophilus
KEGG pathway tba03015
Organism: Thermococcus barophilus (Prokaryotes > Archaea > Methanobacteriota > Thermococcus)
The steps and any description are KEGG's general ones. This genome's genes are matched to them by orthology.
Only part of this genome's gene assignments is listed here.
Class: Genetic Information Processing > Translation

[Genes]
  TERMP_00876: eukaryotic peptide chain release factor subunit 1 [K03265]
